Pyrimidine metabolism in Brevundimonas abyssalis TAR 001
Subsystem of EMBL GEMs Brevundimonas abyssalis TAR 001, a genome-scale metabolic model of Brevundimonas abyssalis TAR 001. It holds 3 reactions and 2 genes.
The model file names no subsystems; reactions are grouped by the subsystem or pathway that their identifiers have in BiGG, VMH, KEGG or MetaCyc, so a group may be only a fragment of its pathway.

- CTP + H+ + H2O => Ammonium + UTP in the cytosol. DCTP deaminase (EC 3.5.4.13), encoded by WP_045318837.1.
- Cytidine + ITP => CMP + H+ + IDP in the cytosol. ITP:cytidine 5'-phosphotransferase (EC 2.7.1.48), encoded by WP_021698321.1.
- ITP + Uridine => H+ + IDP + UMP in the cytosol. Uridine kinase (ITP:Uridine) (EC 2.7.1.48), encoded by WP_021698321.1.